MapMan bin: Coenzyme metabolism > prenylquinone biosynthesis > plastoquinone biosynthesis
Species: Arabidopsis thaliana
Database: MapMan bin assignment (MapMan store resource 532)
Identifier: 7.8.4
Parent bin: Coenzyme metabolism > prenylquinone biosynthesis
Child terms with annotated genes: Coenzyme metabolism > prenylquinone biosynthesis > plastoquinone biosynthesis > homogentisate solanesyltransferase (HST) (1); Coenzyme metabolism > prenylquinone biosynthesis > plastoquinone biosynthesis > MSBQ-methyltransferase (APG1) (1); Coenzyme metabolism > prenylquinone biosynthesis > plastoquinone biosynthesis > accessory protein activities (1)

Coenzyme metabolism > prenylquinone biosynthesis > plastoquinone biosynthesis > homogentisate solanesyltransferase (HST) (1):
- HST

Coenzyme metabolism > prenylquinone biosynthesis > plastoquinone biosynthesis > MSBQ-methyltransferase (APG1) (1):
APG1

Coenzyme metabolism > prenylquinone biosynthesis > plastoquinone biosynthesis > accessory protein activities (1):
ACDO1
